# Lipid metabolism > fatty acid biosynthesis > endoplasmic reticulum-localized fatty acid elongase (FAE) system > fatty acid elongation complex > 3-ketoacyl-CoA reductase (KCR)

Organism: Prasinoderma coloniale
Source: MapMan bin assignment (PLAZA 5.0)

Genes assigned to this bin (2):
- PRCOL_00003258
- PRCOL_00001925

Identifier: 5.1.6.1.1
Parent bin: Lipid metabolism > fatty acid biosynthesis > endoplasmic reticulum-localized fatty acid elongase (FAE) system > fatty acid elongation complex
